Organism: Marinobacter nauticus. Proteins placed by automatic annotation (unreviewed entries).

Sub-pathway: alpha-ribazole from 5,6-dimethylbenzimidazole
Step 1 of 2: nicotinate-nucleotide--dimethylbenzimidazole phosphoribosyltransferase (EC 2.4.2.21). Genes: cobT (BEE62_18900, A0A1M2USP9)
  5,6-dimethylbenzimidazole + nicotinate beta-D-ribonucleotide = alpha-ribazole 5'-phosphate + nicotinate + H(+) [RHEA:11196]

Pathway: alpha-ribazole biosynthesis (nucleoside biosynthesis) in Marinobacter nauticus.
